L-arginine biosynthesis in Leifsonia naganoensis

Class: Amino-acid biosynthesis. Proteins placed by automatic annotation (unreviewed entries).

Sub-pathway: N(2)-acetyl-L-ornithine from L-glutamate
Step 1 of 4: amino-acid N-acetyltransferase (EC 2.3.1.1); glutamate N-acetyltransferase (EC 2.3.1.35). Genes: argJ (HNR14_000498, A0A853DK20)
  L-glutamate + acetyl-CoA = N-acetyl-L-glutamate + CoA + H(+) [RHEA:24292]
  N(2)-acetyl-L-ornithine + L-glutamate = N-acetyl-L-glutamate + L-ornithine [RHEA:15349]
Step 2 of 4: acetylglutamate kinase (EC 2.7.2.8). Genes: argB (HNR14_000497, A0A853DHQ0)
  N-acetyl-L-glutamate + ATP = N-acetyl-L-glutamyl 5-phosphate + ADP [RHEA:14629]
Step 3 of 4: N-acetyl-gamma-glutamyl-phosphate reductase (EC 1.2.1.38). Genes: argC (HNR14_000499, A0A853DJT4)
  N-acetyl-L-glutamate 5-semialdehyde + phosphate + NADP(+) = N-acetyl-L-glutamyl 5-phosphate + NADPH + H(+) [RHEA:21588]

Sub-pathway: carbamoyl phosphate from bicarbonate
Step 1 of 1: carbamoyl-phosphate synthase (glutamine-hydrolyzing) (EC 6.3.5.5). Genes: carA (HNR14_003488, A0A853DTP4)
  hydrogencarbonate + L-glutamine + 2 ATP + H2O = carbamoyl phosphate + L-glutamate + 2 ADP + phosphate + 2 H(+) [RHEA:18633]
  L-glutamine + H2O = L-glutamate + NH4(+) [RHEA:15889]
Step 1 of 1: carbamoyl-phosphate synthase (glutamine-hydrolyzing) (EC 6.3.5.5); carbamoyl-phosphate synthase (ammonia) (EC 6.3.4.16). Genes: carB (HNR14_003489, A0A853DSL2)
  hydrogencarbonate + L-glutamine + 2 ATP + H2O = carbamoyl phosphate + L-glutamate + 2 ADP + phosphate + 2 H(+) [RHEA:18633]
  hydrogencarbonate + NH4(+) + 2 ATP = carbamoyl phosphate + 2 ADP + phosphate + 2 H(+) [RHEA:18029]

Sub-pathway: L-arginine from L-ornithine and carbamoyl phosphate
Step 2 of 3: argininosuccinate synthase (EC 6.3.4.5). Genes: argG (HNR14_002285, A0A853DUD3)
  L-citrulline + L-aspartate + ATP = 2-(N(omega)-L-arginino)succinate + AMP + diphosphate + H(+) [RHEA:10932]
Step 3 of 3: argininosuccinate lyase (EC 4.3.2.1). Genes: argH (HNR14_000494, A0A853DLZ7)
  2-(N(omega)-L-arginino)succinate = fumarate + L-arginine [RHEA:24020]
